A KEGG organism pathway
Organism: Thermococcus piezophilus (Prokaryotes > Archaea > Methanobacteriota > Thermococcus)
Projected from a reference pathway through KEGG orthologs, so not all of it need apply to this organism.

Genes:
* A7C91_06380: preprotein translocase subunit SecY [K03076]
* A7C91_03365: preprotein translocase subunit SecD [K03072]
* A7C91_03370: preprotein translocase subunit SecF [K03074]
* A7C91_06565: signal recognition particle protein [K03106; EC 3.6.5.4]
* ffs (A7C91_01910): signal recognition particle sRNA [K01983]
* A7C91_08985: signal recognition particle-docking protein FtsY [K03110]
* A7C91_07495: protein translocase SEC61 complex subunit gamma [K07342]
* A7C91_02330: signal recognition particle [K03105]
* A7C91_04360: signal peptidase I [K13280; EC 3.4.21.89]
* A7C91_04440: signal peptidase I [K13280; EC 3.4.21.89]

The pathway described above: Protein export - Thermococcus piezophilus
KEGG pathway tpie03060
Class: Genetic Information Processing > Folding, sorting and degradation
